Pathway: Virion - Lassa virus and SFTS virus - Anas acuta (northern pintail)
KEGG pathway aacu03273
Organism: Anas acuta (northern pintail) (Eukaryotes > Animals > Birds > Anseriformes)
The steps and any description are KEGG's general ones. This genome's genes are matched to them by orthology.
Only part of this genome's gene assignments is listed here.
Class: Genetic Information Processing > Information processing in viruses

Genes:
DAG1 (137862298): dystroglycan 1 [K06265]
TFRC (137860924): transferrin receptor [K06503]
LAMP1 (137854975): lysosomal-associated membrane protein 1/2 [K06528]
LAMP2 (137863825): lysosomal-associated membrane protein 1/2 [K06528]
137846416: C-type lectin domain family 4 member L/M [K06563]
MYH10 (137841853): myosin heavy chain 9/10/11/14 [K10352]
MYH9 (137847034): myosin heavy chain 9/10/11/14 [K10352]
MYH11 (137864713): myosin heavy chain 9/10/11/14 [K10352]
PCDH20 (137853478): protocadherin delta 1 [K16498]
PCDH9 (137853489): protocadherin delta 1 [K16498]
PCDH7 (137855679): protocadherin delta 1 [K16498]
PCDH11X (137863457): protocadherin delta 1 [K16498]
PCDH1 (137864059): protocadherin delta 1 [K16498]
